Organism: Staphylococcus pragensis. Proteins placed by automatic annotation (unreviewed entries).

Sub-pathway: XMP from IMP
Step 1 of 1: IMP dehydrogenase (EC 1.1.1.205). Genes: guaB (E2558_11255, A0A4Z1B5I2)
  IMP + NAD(+) + H2O = XMP + NADH + H(+) [RHEA:11708]

Pathway: XMP biosynthesis via de novo pathway (purine metabolism) in Staphylococcus pragensis.
